Organism: Cutaneotrichosporon oleaginosum. Proteins placed by automatic annotation (unreviewed entries).

Sub-pathway: L-leucine from 3-methyl-2-oxobutanoate
Step 2 of 4: 3-isopropylmalate dehydratase (EC 4.2.1.33). Genes: CC85DRAFT_141294 (A0A0J1AZR4)
  (2R,3S)-3-isopropylmalate = (2S)-2-isopropylmalate [RHEA:32287]
Step 3 of 4: 3-isopropylmalate dehydrogenase (EC 1.1.1.85). Genes: CC85DRAFT_283668 (A0A0J0XTR0)
  (2R,3S)-3-isopropylmalate + NAD(+) = 4-methyl-2-oxopentanoate + CO2 + NADH [RHEA:32271]

Pathway: L-leucine biosynthesis (amino-acid biosynthesis) in Cutaneotrichosporon oleaginosum.
